# Fatty acid biosynthesis - Aromatoleum aromaticum
KEGG pathway eba00061
Organism: Aromatoleum aromaticum (Prokaryotes > Bacteria > Betaproteobacteria > Aromatoleum)
Derived from the reference map by orthology, which does not show that the pathway is active here.
Class: Metabolism > Lipid metabolism

Fatty acid biosynthesis, elongation (module M00083, complete in this genome)
1) Acetyl-[acyl-carrier protein] + Malonyl-[acyl-carrier protein] => Acetoacetyl-[acp]. Acetyl-[acyl-carrier protein] + Malonyl-[acyl-carrier protein] <=> Acetoacetyl-[acp] + CO2 + Acyl-carrier protein (R04355, EC 2.3.1.179, 2.3.1.41). Catalysed by 3-oxoacyl-[acyl-carrier-protein] synthase I: fabF1 (ebA7072); 3-oxoacyl-[acyl-carrier-protein] synthase II: fabF (ebA5459).
2) Acetoacetyl-[acp] <=> (3R)-3-Hydroxybutanoyl-[acyl-carrier protein]. (3R)-3-Hydroxybutanoyl-[acyl-carrier protein] + NADP+ <=> Acetoacetyl-[acp] + NADPH + H+ (R04533, EC 1.1.1.100). Catalysed by 3-oxoacyl-[acyl-carrier protein] reductase: bzdZ (ebA5300), fabG (ebA5457), fabG1 (ebA7075).
3) (3R)-3-Hydroxybutanoyl-[acyl-carrier protein] <=> But-2-enoyl-[acyl-carrier protein]. (3R)-3-Hydroxybutanoyl-[acyl-carrier protein] <=> But-2-enoyl-[acyl-carrier protein] + H2O (R04428, EC 4.2.1.59). Catalysed by 3-hydroxyacyl-[acyl-carrier-protein] dehydratase: fabZ (ebA5999).
4) But-2-enoyl-[acyl-carrier protein] <=> Butyryl-[acp]. Butyryl-[acp] + NAD+ <=> But-2-enoyl-[acyl-carrier protein] + NADH + H+ (R04429, EC 1.3.1.9). Catalysed by enoyl-[acyl-carrier protein] reductase I: fabI (ebA6664). Alternatively: Butyryl-[acp] + NADP+ <=> But-2-enoyl-[acyl-carrier protein] + NADPH + H+ (R04430, EC 1.3.1.10). Catalysed by enoyl-[acyl-carrier protein] reductase I: fabI.
5) Butyryl-[acp] + Malonyl-[acyl-carrier protein] => 3-Oxohexanoyl-[acp]. Butyryl-[acp] + Malonyl-[acyl-carrier protein] <=> 3-Oxohexanoyl-[acp] + CO2 + Acyl-carrier protein (R04952, EC 2.3.1.179, 2.3.1.41). Catalysed by 3-oxoacyl-[acyl-carrier-protein] synthase I: fabF1; 3-oxoacyl-[acyl-carrier-protein] synthase II: fabF.
6) 3-Oxohexanoyl-[acp] <=> (3R)-3-Hydroxyhexanoyl-[acyl-carrier protein]. (3R)-3-Hydroxyhexanoyl-[acyl-carrier protein] + NADP+ <=> 3-Oxohexanoyl-[acp] + NADPH + H+ (R04953, EC 1.1.1.100). Catalysed by 3-oxoacyl-[acyl-carrier protein] reductase: bzdZ, fabG, fabG1.
7) (3R)-3-Hydroxyhexanoyl-[acyl-carrier protein] <=> trans-Hex-2-enoyl-[acp]. (3R)-3-Hydroxyhexanoyl-[acyl-carrier protein] <=> trans-Hex-2-enoyl-[acp] + H2O (R04954, EC 4.2.1.59). Catalysed by 3-hydroxyacyl-[acyl-carrier-protein] dehydratase: fabZ.
8) trans-Hex-2-enoyl-[acp] <=> Hexanoyl-[acp]. Hexanoyl-[acp] + NAD+ <=> trans-Hex-2-enoyl-[acp] + NADH + H+ (R04955, EC 1.3.1.9). Catalysed by enoyl-[acyl-carrier protein] reductase I: fabI. Alternatively: Hexanoyl-[acp] + NADP+ <=> trans-Hex-2-enoyl-[acp] + NADPH + H+ (R04956, EC 1.3.1.10). Catalysed by enoyl-[acyl-carrier protein] reductase I: fabI.
9) Hexanoyl-[acp] + Malonyl-[acyl-carrier protein] => 3-Oxooctanoyl-[acp]. Hexanoyl-[acp] + Malonyl-[acyl-carrier protein] <=> 3-Oxooctanoyl-[acp] + CO2 + Acyl-carrier protein (R04957, EC 2.3.1.179, 2.3.1.41). Catalysed by 3-oxoacyl-[acyl-carrier-protein] synthase I: fabF1; 3-oxoacyl-[acyl-carrier-protein] synthase II: fabF.
10) 3-Oxooctanoyl-[acp] <=> (3R)-3-Hydroxyoctanoyl-[acyl-carrier protein]. (3R)-3-Hydroxyoctanoyl-[acyl-carrier protein] + NADP+ <=> 3-Oxooctanoyl-[acp] + NADPH + H+ (R04536, EC 1.1.1.100). Catalysed by 3-oxoacyl-[acyl-carrier protein] reductase: bzdZ, fabG, fabG1.
11) (3R)-3-Hydroxyoctanoyl-[acyl-carrier protein] <=> trans-Oct-2-enoyl-[acp]. (3R)-3-Hydroxyoctanoyl-[acyl-carrier protein] <=> trans-Oct-2-enoyl-[acp] + H2O (R04537, EC 4.2.1.59). Catalysed by 3-hydroxyacyl-[acyl-carrier-protein] dehydratase: fabZ.
12) trans-Oct-2-enoyl-[acp] <=> Octanoyl-[acp]. Octanoyl-[acp] + NAD+ <=> trans-Oct-2-enoyl-[acp] + NADH + H+ (R04958, EC 1.3.1.9). Catalysed by enoyl-[acyl-carrier protein] reductase I: fabI. Alternatively: Octanoyl-[acp] + NADP+ <=> trans-Oct-2-enoyl-[acp] + NADPH + H+ (R04959, EC 1.3.1.10). Catalysed by enoyl-[acyl-carrier protein] reductase I: fabI.
13) Octanoyl-[acp] + Malonyl-[acyl-carrier protein] => 3-Oxodecanoyl-[acp]. Octanoyl-[acp] + Malonyl-[acyl-carrier protein] <=> 3-Oxodecanoyl-[acp] + CO2 + Acyl-carrier protein (R04960, EC 2.3.1.179, 2.3.1.41). Catalysed by 3-oxoacyl-[acyl-carrier-protein] synthase I: fabF1; 3-oxoacyl-[acyl-carrier-protein] synthase II: fabF.
14) 3-Oxodecanoyl-[acp] <=> (3R)-3-Hydroxydecanoyl-[acyl-carrier protein]. (3R)-3-Hydroxydecanoyl-[acyl-carrier protein] + NADP+ <=> 3-Oxodecanoyl-[acp] + NADPH (R04534, EC 1.1.1.100). Catalysed by 3-oxoacyl-[acyl-carrier protein] reductase: bzdZ, fabG, fabG1.
15) (3R)-3-Hydroxydecanoyl-[acyl-carrier protein] <=> trans-Dec-2-enoyl-[acp]. (3R)-3-Hydroxydecanoyl-[acyl-carrier protein] <=> trans-Dec-2-enoyl-[acp] + H2O (R04535, EC 4.2.1.59). Catalysed by 3-hydroxyacyl-[acyl-carrier-protein] dehydratase: fabZ.
16) trans-Dec-2-enoyl-[acp] <=> Decanoyl-[acp]. Decanoyl-[acp] + NAD+ <=> trans-Dec-2-enoyl-[acp] + NADH + H+ (R04961, EC 1.3.1.9). Catalysed by enoyl-[acyl-carrier protein] reductase I: fabI. Alternatively: Decanoyl-[acp] + NADP+ <=> trans-Dec-2-enoyl-[acp] + NADPH + H+ (R04962, EC 1.3.1.10). Catalysed by enoyl-[acyl-carrier protein] reductase I: fabI.
17) Decanoyl-[acp] + Malonyl-[acyl-carrier protein] => 3-Oxododecanoyl-[acp]. Decanoyl-[acp] + Malonyl-[acyl-carrier protein] <=> 3-Oxododecanoyl-[acp] + CO2 + Acyl-carrier protein (R04963, EC 2.3.1.179, 2.3.1.41). Catalysed by 3-oxoacyl-[acyl-carrier-protein] synthase I: fabF1; 3-oxoacyl-[acyl-carrier-protein] synthase II: fabF.
18) 3-Oxododecanoyl-[acp] <=> (3R)-3-Hydroxydodecanoyl-[acyl-carrier protein]. (3R)-3-Hydroxydodecanoyl-[acyl-carrier protein] + NADP+ <=> 3-Oxododecanoyl-[acp] + NADPH + H+ (R04964, EC 1.1.1.100). Catalysed by 3-oxoacyl-[acyl-carrier protein] reductase: bzdZ, fabG, fabG1.
19) (3R)-3-Hydroxydodecanoyl-[acyl-carrier protein] <=> trans-Dodec-2-enoyl-[acp]. (3R)-3-Hydroxydodecanoyl-[acyl-carrier protein] <=> trans-Dodec-2-enoyl-[acp] + H2O (R04965, EC 4.2.1.59). Catalysed by 3-hydroxyacyl-[acyl-carrier-protein] dehydratase: fabZ.
20) trans-Dodec-2-enoyl-[acp] <=> Dodecanoyl-[acyl-carrier protein]. Dodecanoyl-[acyl-carrier protein] + NAD+ <=> trans-Dodec-2-enoyl-[acp] + NADH + H+ (R04724, EC 1.3.1.9). Catalysed by enoyl-[acyl-carrier protein] reductase I: fabI. Alternatively: Dodecanoyl-[acyl-carrier protein] + NADP+ <=> trans-Dodec-2-enoyl-[acp] + NADPH + H+ (R04725, EC 1.3.1.10). Catalysed by enoyl-[acyl-carrier protein] reductase I: fabI.
21) Dodecanoyl-[acyl-carrier protein] + Malonyl-[acyl-carrier protein] => 3-Oxotetradecanoyl-[acp]. Dodecanoyl-[acyl-carrier protein] + Malonyl-[acyl-carrier protein] <=> 3-Oxotetradecanoyl-[acp] + CO2 + Acyl-carrier protein (R04726, EC 2.3.1.179, 2.3.1.41). Catalysed by 3-oxoacyl-[acyl-carrier-protein] synthase I: fabF1; 3-oxoacyl-[acyl-carrier-protein] synthase II: fabF.
22) 3-Oxotetradecanoyl-[acp] <=> (3R)-3-Hydroxytetradecanoyl-[acyl-carrier protein]. (3R)-3-Hydroxytetradecanoyl-[acyl-carrier protein] + NADP+ <=> 3-Oxotetradecanoyl-[acp] + NADPH + H+ (R04566, EC 1.1.1.100). Catalysed by 3-oxoacyl-[acyl-carrier protein] reductase: bzdZ, fabG, fabG1.
23) (3R)-3-Hydroxytetradecanoyl-[acyl-carrier protein] <=> trans-Tetradec-2-enoyl-[acp]. (3R)-3-Hydroxytetradecanoyl-[acyl-carrier protein] <=> trans-Tetradec-2-enoyl-[acp] + H2O (R04568, EC 4.2.1.59). Catalysed by 3-hydroxyacyl-[acyl-carrier-protein] dehydratase: fabZ.
24) trans-Tetradec-2-enoyl-[acp] <=> Tetradecanoyl-[acp]. Tetradecanoyl-[acp] + NAD+ <=> trans-Tetradec-2-enoyl-[acp] + NADH + H+ (R04966, EC 1.3.1.9). Catalysed by enoyl-[acyl-carrier protein] reductase I: fabI. Alternatively: Tetradecanoyl-[acp] + NADP+ <=> trans-Tetradec-2-enoyl-[acp] + NADPH + H+ (R04967, EC 1.3.1.10). Catalysed by enoyl-[acyl-carrier protein] reductase I: fabI.
25) Tetradecanoyl-[acp] + Malonyl-[acyl-carrier protein] => 3-Oxohexadecanoyl-[acp]. Tetradecanoyl-[acp] + Malonyl-[acyl-carrier protein] <=> 3-Oxohexadecanoyl-[acp] + CO2 + Acyl-carrier protein (R04968, EC 2.3.1.179, 2.3.1.41). Catalysed by 3-oxoacyl-[acyl-carrier-protein] synthase I: fabF1; 3-oxoacyl-[acyl-carrier-protein] synthase II: fabF.
26) 3-Oxohexadecanoyl-[acp] <=> (3R)-3-Hydroxypalmitoyl-[acyl-carrier protein]. (3R)-3-Hydroxypalmitoyl-[acyl-carrier protein] + NADP+ <=> 3-Oxohexadecanoyl-[acp] + NADPH + H+ (R04543, EC 1.1.1.100). Catalysed by 3-oxoacyl-[acyl-carrier protein] reductase: bzdZ, fabG, fabG1.
27) (3R)-3-Hydroxypalmitoyl-[acyl-carrier protein] <=> trans-Hexadec-2-enoyl-[acp]. (3R)-3-Hydroxypalmitoyl-[acyl-carrier protein] <=> trans-Hexadec-2-enoyl-[acp] + H2O (R04544, EC 4.2.1.59). Catalysed by 3-hydroxyacyl-[acyl-carrier-protein] dehydratase: fabZ.
28) trans-Hexadec-2-enoyl-[acp] <=> Hexadecanoyl-[acp]. Hexadecanoyl-[acp] + NAD+ <=> trans-Hexadec-2-enoyl-[acp] + NADH + H+ (R04969, EC 1.3.1.9). Catalysed by enoyl-[acyl-carrier protein] reductase I: fabI. Alternatively: Hexadecanoyl-[acp] + NADP+ <=> trans-Hexadec-2-enoyl-[acp] + NADPH + H+ (R04970, EC 1.3.1.10). Catalysed by enoyl-[acyl-carrier protein] reductase I: fabI.

Fatty acid biosynthesis, initiation (module M00082, complete in this genome)
1) Acetyl-CoA <=> Malonyl-CoA. ATP + Acetyl-CoA + HCO3- <=> ADP + Orthophosphate + Malonyl-CoA (R00742, EC 6.4.1.2). Catalysed by acetyl-CoA carboxylase, biotin carboxylase subunit: accC (ebA1474), xccC (ebA316), xccC (ebA5774); acetyl-CoA carboxylase carboxyl transferase subunit alpha: accA (ebA4148); acetyl-CoA carboxylase carboxyl transferase subunit beta: accD (ebA4778); acetyl-CoA carboxylase biotin carboxyl carrier protein: accB (ebA1472), xccB (ebA5773), xccB (ebB9).
2) Malonyl-CoA => Malonyl-[acyl-carrier protein]. Malonyl-CoA + Acyl-carrier protein <=> CoA + Malonyl-[acyl-carrier protein] (R01626, EC 2.3.1.39). Catalysed by [acyl-carrier-protein] S-malonyltransferase: fabD (ebA5456).
3) From the substrate of step 1: Acetyl-CoA => Acetyl-[acyl-carrier protein]. Reaction R01624. No gene is listed for this step.
4) Acetyl-[acyl-carrier protein] + Malonyl-[acyl-carrier protein] => Acetoacetyl-[acp]. Reaction R04355 (fabF1, fabF), as in step 1 of module M00083.
Alternative to steps 3-4: Acetyl-CoA + Malonyl-[acyl-carrier protein] => Acetoacetyl-[acp]. Acetyl-CoA + Malonyl-[acyl-carrier protein] <=> Acetoacetyl-[acp] + CoA + CO2 (R10707, EC 2.3.1.180). Catalysed by 3-oxoacyl-[acyl-carrier-protein] synthase III: fabH (ebA5455).

Further reactions
Hexadecanoic acid => Palmitoyl-CoA. ATP + Hexadecanoic acid + CoA <=> AMP + Palmitoyl-CoA + Diphosphate (R01280, EC 6.2.1.3). Catalysed by long-chain-fatty-acid---CoA ligase: ebA4749.
Acyl-[acyl-carrier protein] + Malonyl-[acyl-carrier protein] => 3-Oxoacyl-[acyl-carrier protein]. Acyl-[acyl-carrier protein] + Malonyl-[acyl-carrier protein] <=> 3-Oxoacyl-[acyl-carrier protein] + CO2 + Acyl-carrier protein (R02768, EC 2.3.1.179, 2.3.1.41). Catalysed by 3-oxoacyl-[acyl-carrier-protein] synthase I: fabF1; 3-oxoacyl-[acyl-carrier-protein] synthase II: fabF.
3-Oxoacyl-[acyl-carrier protein] <=> (3R)-3-Hydroxyacyl-[acyl-carrier protein]. (3R)-3-Hydroxyacyl-[acyl-carrier protein] + NADP+ <=> 3-Oxoacyl-[acyl-carrier protein] + NADPH + H+ (R02767, EC 1.1.1.100). Catalysed by 3-oxoacyl-[acyl-carrier protein] reductase: bzdZ, fabG, fabG1.
(3R)-3-Hydroxyacyl-[acyl-carrier protein] <=> trans-2,3-Dehydroacyl-[acyl-carrier protein]. (3R)-3-Hydroxyacyl-[acyl-carrier protein] <=> trans-2,3-Dehydroacyl-[acyl-carrier protein] + H2O (R10208, EC 4.2.1.59). Catalysed by 3-hydroxyacyl-[acyl-carrier-protein] dehydratase: fabZ.
trans-2,3-Dehydroacyl-[acyl-carrier protein] <=> Acyl-[acyl-carrier protein]. Acyl-[acyl-carrier protein] + NAD+ <=> trans-2,3-Dehydroacyl-[acyl-carrier protein] + NADH + H+ (R01403, EC 1.3.1.9). Catalysed by enoyl-[acyl-carrier protein] reductase I: fabI.
trans-2,3-Dehydroacyl-[acyl-carrier protein] <=> Acyl-[acyl-carrier protein]. Acyl-[acyl-carrier protein] + NADP+ <=> trans-2,3-Dehydroacyl-[acyl-carrier protein] + NADPH + H+ (R01404, EC 1.3.1.10). Catalysed by enoyl-[acyl-carrier protein] reductase I: fabI.
Hexadecanoyl-[acp] + Malonyl-[acyl-carrier protein] => 3-Oxostearoyl-[acp]. Hexadecanoyl-[acp] + Malonyl-[acyl-carrier protein] <=> 3-Oxostearoyl-[acp] + Acyl-carrier protein + CO2 (R07762, EC 2.3.1.179, 2.3.1.41). Catalysed by 3-oxoacyl-[acyl-carrier-protein] synthase I: fabF1; 3-oxoacyl-[acyl-carrier-protein] synthase II: fabF.
3-Oxostearoyl-[acp] <=> (3R)-3-Hydroxyoctadecanoyl-[acyl-carrier protein]. 3-Oxostearoyl-[acp] + NADPH + H+ <=> (3R)-3-Hydroxyoctadecanoyl-[acyl-carrier protein] + NADP+ (R07763, EC 1.1.1.100). Catalysed by 3-oxoacyl-[acyl-carrier protein] reductase: bzdZ, fabG, fabG1.
(3R)-3-Hydroxyoctadecanoyl-[acyl-carrier protein] <=> (2E)-Octadecenoyl-[acp]. (3R)-3-Hydroxyoctadecanoyl-[acyl-carrier protein] <=> (2E)-Octadecenoyl-[acp] + H2O (R07764, EC 2.3.1.-, 4.2.1.-). Catalysed by 3-hydroxyacyl-[acyl-carrier-protein] dehydratase: fabZ.
(2E)-Octadecenoyl-[acp] <=> Octadecanoyl-[acyl-carrier protein]. (2E)-Octadecenoyl-[acp] + NADH + H+ <=> Octadecanoyl-[acyl-carrier protein] + NAD+ (R07765, EC 1.3.1.9). Catalysed by enoyl-[acyl-carrier protein] reductase I: fabI.
Long-chain fatty acid => Long-chain acyl-CoA. ATP + Long-chain fatty acid + CoA <=> AMP + Diphosphate + Long-chain acyl-CoA (R00390, EC 6.2.1.3). Catalysed by long-chain-fatty-acid---CoA ligase: ebA4749.

Other genes on the map
acpP (ebD12): Acyl carrier protein [K02078]
acpP (ebD125): Acyl carrier protein [K02078]

Compounds on the reference map, across all species
Acetyl-CoA; Malonyl-CoA; Palmitoyl-CoA; Acyl-[acyl-carrier protein]; Acyl-carrier protein; Hexadecanoic acid; Malonate; Long-chain fatty acid; 3-Oxoacyl-[acyl-carrier protein]; trans-2,3-Dehydroacyl-[acyl-carrier protein]; (9Z)-Octadecenoic acid; Oleoyl-[acyl-carrier protein]; Malonyl-[acyl-carrier protein]; (3R)-3-Hydroxyacyl-[acyl-carrier protein]; Octadecanoic acid; Decanoic acid; Dodecanoic acid; Long-chain acyl-CoA; Acetyl-[acyl-carrier protein]; Octadecanoyl-[acyl-carrier protein]; cis-Dec-3-enoyl-[acp]; But-2-enoyl-[acyl-carrier protein]; (3R)-3-Hydroxybutanoyl-[acyl-carrier protein]; (3R)-3-Hydroxydecanoyl-[acyl-carrier protein]; (3R)-3-Hydroxyoctanoyl-[acyl-carrier protein]; (3R)-3-Hydroxypalmitoyl-[acyl-carrier protein]; (3R)-3-Hydroxytetradecanoyl-[acyl-carrier protein]; Dodecanoyl-[acyl-carrier protein]; Acetoacetyl-[acp]; Butyryl-[acp]; 3-Oxohexanoyl-[acp]; (3R)-3-Hydroxyhexanoyl-[acyl-carrier protein]; trans-Hex-2-enoyl-[acp]; Hexanoyl-[acp]; 3-Oxooctanoyl-[acp]; trans-Oct-2-enoyl-[acp]; Octanoyl-[acp]; 3-Oxodecanoyl-[acp]; trans-Dec-2-enoyl-[acp]; Decanoyl-[acp]; 3-Oxododecanoyl-[acp]; (3R)-3-Hydroxydodecanoyl-[acyl-carrier protein]; trans-Dodec-2-enoyl-[acp]; 3-Oxotetradecanoyl-[acp]; trans-Tetradec-2-enoyl-[acp]; Tetradecanoyl-[acp]; 3-Oxohexadecanoyl-[acp]; trans-Hexadec-2-enoyl-[acp]; Hexadecanoyl-[acp]; Octanoic acid; Tetradecanoic acid; (9Z)-Hexadecenoic acid; 3-Oxostearoyl-[acp]; (3R)-3-Hydroxyoctadecanoyl-[acyl-carrier protein]; (2E)-Octadecenoyl-[acp]; Hexadecenoyl-[acyl-carrier protein]; Long-chain acyl-[acyl-carrier protein]; n-7 Unsaturated acyl-[acyl-carrier protein]

Modules complete in this genome
beta-Oxidation, acyl-CoA synthesis (M00086)
Fatty acid biosynthesis, initiation (M00082)
Fatty acid biosynthesis, elongation (M00083)

Related pathways
Citrate cycle (TCA cycle); Fatty acid degradation; Mycolic acid biosynthesis; beta-Alanine metabolism; Glycerolipid metabolism; Glycerophospholipid metabolism; Pyruvate metabolism; Lipoic acid metabolism
